Pyrimidine degradation in Methanohalobium evestigatum Z-7303

Genome GCF_000196655.1 (Euryarchaeota); 2 of 7 orthologous groups present.

- SsuD, Pyrimidine monooxygenase RutA (COG2141; EC 1.14.99.46): METEV_RS10715 (WP_013195531.1, 328 aa)
  (1) uracil + FMNH2 + NADH + O2 = (Z)-3-ureidoacrylate + FMN + NAD(+) + H2O + H(+). (2) thymine + FMNH2 + NADH + O2 = (Z)-2-methylureidoacrylate + FMN + NAD(+) + H2O + H(+)
- NfnB, Malonic semialdehyde reductase (COG0778; EC 1.1.1.298): METEV_RS02575 (WP_013193996.1, 200 aa), METEV_RS03680 (WP_198008171.1, 181 aa), METEV_RS06035 (WP_013194657.1, 320 aa)
  3-hydroxypropanoate + NADP(+) = 3-oxopropanoate + NADPH + H(+)
Not found in this genome: PncA (COG1335), RidA (COG0251), YdfG (COG4221), RutF (COG1853), UraA (COG2233)
